Glutamate metabolism in Paeniclostridium sordellii R32462
Subsystem of AGORA2 Paeniclostridium sordellii R32462, a genome-scale metabolic model of Paeniclostridium sordellii R32462, version 2.01. It holds 8 reactions and 13 genes.
Reactions are grouped by the subsystem they have in other AGORA2 strains.

1. glutamate racemase (GLUR), EC 5.1.1.3
   D-Glutamate ⇌ L-glutamate  (cytoplasm)
   Genes: Paeniclostridium_sordellii_R32462__.RAST.CDS.3229

2. L-Alanine Transaminase (ALATA_L), EC 2.6.1.2
   2-Oxoglutarate + L-alanine ⇌ L-glutamate + Pyruvate  (cytoplasm)

3. Glutamine Synthetase (GLNS), EC 6.3.1.2
   ATP + L-glutamate + Ammonium → ADP + L-glutamine + proton + hydrogenphosphate  (cytoplasm)
   Genes: Paeniclostridium_sordellii_R32462__.RAST.CDS.121

4. glutaminase (GLUN), EC 1.4.1.13, 1.4.7.1, 3.5.1.2, 3.5.1.38, 4.3.3.6, 6.3.4.2, 6.3.5.2, 6.3.5.4, 6.3.5.5
   L-glutamine + Water → L-glutamate + Ammonium  (cytoplasm)
   Genes: Paeniclostridium_sordellii_R32462__.RAST.CDS.747 or Paeniclostridium_sordellii_R32462__.RAST.CDS.2881

5. Glutamate Decarboxylase (GLUDC), EC 4.1.1.15
   L-glutamate + proton → 4-Aminobutanoate + Carbon dioxide  (cytoplasm)
   Genes: Paeniclostridium_sordellii_R32462__.RAST.CDS.2242 or Paeniclostridium_sordellii_R32462__.RAST.CDS.2658 or Paeniclostridium_sordellii_R32462__.RAST.CDS.2638 or Paeniclostridium_sordellii_R32462__.RAST.CDS.2636 or Paeniclostridium_sordellii_R32462__.RAST.CDS.2240 or Paeniclostridium_sordellii_R32462__.RAST.CDS.2639

6. glutamate dehydrogenase (NAD) (GLUDxi), EC 1.4.1.4
   L-glutamate + Water + Nicotinamide adenine dinucleotide → 2-Oxoglutarate + proton + Nicotinamide adenine dinucleotide - reduced + Ammonium  (cytoplasm)
   Genes: Paeniclostridium_sordellii_R32462__.RAST.CDS.3078

7. L-Glutamate:NADP+ oxidoreductase (transaminating) (GLUOX), EC 1.4.1.13
   2 L-glutamate + Nicotinamide adenine dinucleotide phosphate ⇌ 2-Oxoglutarate + L-glutamine + proton + Nicotinamide adenine dinucleotide phosphate - reduced  (cytoplasm)
   Genes: Paeniclostridium_sordellii_R32462__.RAST.CDS.109 and Paeniclostridium_sordellii_R32462__.RAST.CDS.382

8. 1-pyrroline-5-carboxylate dehydrogenase (P5CD), EC 1.5.1.12
   1-Pyrroline-5-carboxylate + 2 Water + Nicotinamide adenine dinucleotide → L-glutamate + proton + Nicotinamide adenine dinucleotide - reduced  (cytoplasm)